A KEGG organism pathway
Organism: Abrus precatorius (Indian licorice) (Eukaryotes > Plants > Eudicots > Pea family)
Genes are placed on KEGG's reference pathway by orthology. The organism may not use every step.

Genes
- 113846305: ISWI chromatin-remodeling complex ATPase CHR11-like [K11654; EC 5.6.2.-]
- 113863513: ISWI chromatin-remodeling complex ATPase CHR11 isoform X1 [K11654; EC 5.6.2.-]
- 113858396: DNA polymerase epsilon subunit 3 [K02326; EC 2.7.7.7]
- 113852751: WD-40 repeat-containing protein MSI4 [K10752]
- 113857624: WD-40 repeat-containing protein MSI1 [K10752]
- 113865318: WD-40 repeat-containing protein MSI3-like [K10752]
- 113860822: uncharacterized protein LOC113860822 [K11642; EC 5.6.2.-]
- 113848161: CHD3-type chromatin-remodeling factor PICKLE [K11643; EC 5.6.2.-]
- 113865988: CHD3-type chromatin-remodeling factor PICKLE isoform X1 [K11643; EC 5.6.2.-]
- 113846143: histone deacetylase 6-like [K06067; EC 3.5.1.98]
- 113846430: histone deacetylase 6 isoform X1 [K06067; EC 3.5.1.98]
- 113857456: histone deacetylase 9 isoform X1 [K06067; EC 3.5.1.98]
- 113866008: histone deacetylase 19-like [K06067; EC 3.5.1.98]
- 113869767: histone deacetylase 19-like [K06067; EC 3.5.1.98]
- 113849807: ATP-dependent helicase BRM-like [K11647; EC 5.6.2.-]
- 113846805: chromatin structure-remodeling complex protein BSH isoform X1 [K11648]
- 113865582: SWI/SNF complex subunit SWI3B [K11649]
- 113866365: SWI/SNF complex subunit SWI3D-like [K11649]
- 113870304: SWI/SNF complex subunit SWI3C isoform X1 [K11649]
- 113871833: SWI/SNF complex subunit SWI3A [K11649]
- 113850030: SWI/SNF complex component SNF12 homolog [K11650]
- 113852814: SWI/SNF complex component SNF12 homolog [K11650]
- 113862654: SWI/SNF complex component SNF12 homolog [K11650]
- 113867229: SWI/SNF complex component SNF12 homolog isoform X1 [K11650]
- 113849065: actin-related protein 4-like isoform X1 [K11340]
- 113854910: actin-related protein 4-like [K11340]
- 113850842: bromodomain-containing protein DDB_G0270170-like [K22184]
- 113854366: uncharacterized protein LOC113854366 isoform X1 [K22184]
- 113864634: uncharacterized protein LOC113864634 isoform X1 [K22184]
- 113874897: uncharacterized protein LOC113874897 [K22184]
- 113860617: chromatin-remodeling ATPase INO80-like isoform X1 [K11665; EC 5.6.2.-]
- 113871275: LOW QUALITY PROTEIN: chromatin-remodeling ATPase INO80-like [K11665; EC 5.6.2.-]
- 113856876: chromatin-remodeling complex subunit ies6 isoform X1 [K11667]
- 113856146: uncharacterized protein LOC113856146 [K11671]
- 113856147: uncharacterized protein LOC113856147 [K11671]
- 113872419: ubiquitin carboxyl-terminal hydrolase 2-like [K05610; EC 3.4.19.12]
- 113857134: ruvB-like protein 1 [K04499; EC 5.6.2.4]
- 113850036: ruvB-like 2 [K11338; EC 5.6.2.3]
- 113846082: actin-related protein 5-like isoform X1 [K11672]
- 113850048: actin-related protein 5-like isoform X1 [K11672]
- 113871982: actin-related protein 9 [K11673]
- 113871102: protein PHOTOPERIOD-INDEPENDENT EARLY FLOWERING 1 isoform X1 [K11661; EC 5.6.2.-]
- 113863404: SWR1-complex protein 4-like isoform X1 [K11324]
- 113869171: SWR1-complex protein 4-like isoform X1 [K11324]
- 113864839: transcription initiation factor TFIID subunit 14b isoform X1 [K11341]
- 113869308: transcription initiation factor TFIID subunit 14b-like [K11341]
- 113854969: SWR1 complex subunit 2 [K11664]
- 113846125: probable histone H2A variant 3 isoform X1 [K11251]
- 113846274: probable histone H2A variant 3 [K11251]
- 113846585: probable histone H2A variant 3 [K11251]
- 113853835: histone H2A.6 [K11251]
- 113853836: histone H2A.6-like [K11251]
- 113854801: histone H2A [K11251]
- 113856595: histone H2A [K11251]
- 113856596: histone H2A-like [K11251]
- 113860884: histone H2A variant 1 [K11251]
- 113861127: probable histone H2A.5 [K11251]
- 113861766: histone H2AX-like [K11251]
- 113863799: histone H2AX [K11251]
- 113866370: probable histone H2A variant 3 [K11251]
- 113872372: histone H2A variant 1-like [K11251]
- 113848967: actin-related protein 6 [K11662]
- 113848851: SWR1 complex subunit 6 [K11663]
- 113869294: transformation/transcription domain-associated protein isoform X1 [K08874]
- 113858807: protein MRG1 isoform X1 [K11339]
- 113864752: protein MRG2-like isoform X1 [K11339]
- 113863699: uncharacterized protein LOC113863699 isoform X1 [K11322]
- 113867448: enhancer of polycomb homolog 2-like isoform X1 [K11322]
- 113872583: chromatin modification-related protein MEAF6 isoform X1 [K11344]

This pathway is ATP-dependent chromatin remodeling - Abrus precatorius (Indian licorice).
KEGG pathway aprc03082
Class: Genetic Information Processing > Chromosome
